EMBL GEMs Shewanella waksmanii ATCC BAA 643: Anaplerotic Reactions
Organism: Shewanella waksmanii ATCC BAA 643
7 reactions and 11 genes.
The model file names no subsystems; reactions are grouped by the subsystem or pathway that their identifiers have in BiGG, VMH, KEGG or MetaCyc, so a group may be only a fragment of its pathway.

reaction | equation | compartment | EC | gene rule | PMID
ICL: Isocitrate lyase | Isocitrate => Glyoxylate + Succinate | cytosol | 4.1.3.1 | WP_028772155.1 | -
MALS: Malate synthase | Acetyl-CoA + Glyoxylate + H2O => CoA + H+ + L-Malate | cytosol | 2.3.3.9 | WP_028771627.1 or WP_028772157.1 or WP_028772309.1 | -
ME1: Malic enzyme (NAD) | L-Malate + NAD+ => CO2 + NADH + Pyruvate | cytosol | 1.1.1.39 | WP_028774154.1 or WP_028775067.1 | -
PPA: Inorganic diphosphatase | H2O + Diphosphate => H+ + 2 Phosphate | cytosol | 3.6.1.1 | WP_028772222.1 or WP_028774064.1 or WP_028774757.1 | -
PPA2: Inorganic triphosphatase | H2O + Inorganic triphosphate => H+ + Phosphate + Diphosphate | cytosol | 3.6.1.25 | WP_028774064.1 or WP_028774757.1 | -
PPC: Phosphoenolpyruvate carboxylase | CO2 + H2O + Phosphoenolpyruvate => H+ + Oxaloacetate + Phosphate | cytosol | 4.1.1.31 | WP_028774575.1 | -
PPCK: Phosphoenolpyruvate carboxykinase | ATP + Oxaloacetate => ADP + CO2 + Phosphoenolpyruvate | cytosol | 4.1.1.49 | WP_084632503.1 | -

Genes: WP_028772155.1, WP_028771627.1, WP_028772157.1, WP_028772309.1, WP_028774154.1, WP_028775067.1, WP_028772222.1, WP_028774064.1, WP_028774757.1, WP_028774575.1, WP_084632503.1